AGORA2 Clostridium saccharolyticum WM1: Propanoate metabolism
Organism: Clostridium saccharolyticum WM1
4 reactions and 8 genes.

1. Acetoacetyl Coenzyme A:Acetate Coa-Transferase, EC 6.2.1.16
   Acetoacetate + ATP + Coenzyme A → Acetoacetyl-CoA + AMP + Diphosphate  (cytosol)
   Genes: unknown gene and (CLOSA_RS19765 or CLOSA_RS15060 or CLOSA_RS13180)
   Rhea 16120; KEGG R01357; MetaNetX MNXR95136

2. 2-Oxobutanoate formate lyase, EC 2.3.1.54
   2-Oxobutanoate + Coenzyme A → Formate + Propanoyl-CoA  (cytosol)
   Genes: CLOSA_RS01660 or CLOSA_RS01650 or CLOSA_RS20165
   MetaNetX MNXR3938

3. Phosphate acetyltransferase, EC 2.3.1.8
   hydrogenphosphate + Propanoyl-CoA → Coenzyme A + Propanoyl phosphate  (cytosol)
   Genes: CLOSA_RS09425
   MetaNetX MNXR4501

4. Propionate kinase, EC 2.7.2.1
   ADP + Propanoyl phosphate ⇌ ATP + Propionate  (cytosol)
   Genes: CLOSA_RS09580
   MetaNetX MNXR4375